Exchange and demand reactions in Agromyces cerinus subsp cerinus DSM 8595
Subsystem of EMBL GEMs Agromyces cerinus subsp cerinus DSM 8595, a genome-scale metabolic model of Agromyces cerinus subsp cerinus DSM 8595. It holds 146 reactions.

Boundary reactions, extracellular space, both ways: D-Glucose; H2O; 2',3'-Cyclic AMP; 2',3'-Cyclic CMP; 2',3'-Cyclic GMP; 2',3'-Cyclic UMP; H+; 2 Hydroxymethyl phenol; 2-Phosphoglycolate; L-Leucine; 3'-AMP; 3'-cmp; 3'-GMP; 3-Methylbutanoic acid; 3'-UMP; L-Alanine; Chloride; L-Arabinose; L Arabinitol; 4-Aminobutanoate; Acetoacetate; Acetaldehyde; Choline; Phosphate; Adenosine; Inosine; Ammonium; Adenine; Agmatine; L-Malate; L-Asparagine; D-Alanine; L-Glutamine; L-Serine; L-Threonine; L-Arginine; AMP; Maltose; N-Acetyl-D-glucosamine(anhydrous)N-Acetylmuramic acid; D Arabinose; Fe3+; Arbutin; L-Lysine; Ornithine; L-Aspartate; Potassium; L-Proline; Cellobiose; Butanesulfonate; Calcium; Cellulose (n=6 repeating units); Choline sulfate; Citrate; Magnesium; Mn2+; Co2+; Zinc; Succinate; Formate; CMP; CO2; Cytosine; Cu2+; O2; L-Glutamate; Cytidine; Diacetyl; Deoxyadenosine; DAMP; Decanoate (n-C10:0); DCMP; Deoxycytidine; DGMP; Deoxyguanosine; DTMP; Ethanolamine; Fe2+; Folate; Fumarate; D-Galactose; Galactitol; D-Gluconate; D-Glucuronate; Beta-1,3/1,4-glucan (Barley, n=6, Glc beta1->3,4 Glc); Beta-1,3/1,4-glucan (Barley, n=4, Glc beta1->3,4 Glc); Glycerol 3-phosphate; D-Glyceraldehyde; Glycine betaine; Glycerol; GMP; Guanosine; Guanine; Hydrogen sulfide; 3-hydroxycinnamic acid; Protoheme; 4-Hydroxyphenylacetate; Hydroquinone; Hypoxanthine; Isobutyrate; L-Isoleucine; IMP; Myo-Inositol; Lactose; L-Lactate; Laminaribiose; Maltoheptaose; L-Methionine; NMN; Nitrite; UMP; N Ribosylnicotinamide C11H15N2O5; Nitrate; Nitric oxide; Undecaprenyl diphosphate galactose-rhamnose-mannose-abequose-acetyl; Octanoate (n-C8:0); Phenylacetic acid; (R)-Pantothenate; Propionate (n-C3:0); L-Prolinylglycine; Putrescine; Sulfate; L-Tryptophan; L-Valine; Raffinose; Spermidine; Urea; D-Ribose; L-Rhamnose; Salmochelin-S4-Fe-III; Salmochelin-S4; Salicin; D-Sorbitol; Shikimate; Sucrose; Thiamin; Trehalose; Thiosulfate; Uracil; Xanthosine 5'-phosphate; Xanthosine; Xylotriose; D-Xylose; Xylobiose.
Boundary reactions, cytosol, leaves the system: P-Cresol; 5'-deoxyribose; Siroheme.